A KEGG organism pathway
Organism: Myroides odoratimimus (Prokaryotes > Bacteria > Bacteroidota > Myroides)
Projected from a reference pathway through KEGG orthologs, so not all of it need apply to this organism.

## Reaction sequence 1 (genes listed for only part of it)
1. L-Tyrosine <=> 3-(4-Hydroxyphenyl)pyruvate. L-Tyrosine + 2-Oxoglutarate <=> 3-(4-Hydroxyphenyl)pyruvate + L-Glutamate (R00734, EC 2.6.1.1, 2.6.1.9). Catalysed by aspartate aminotransferase: AS202_16285, AS202_07610; histidinol-phosphate aminotransferase: AS202_16215, AS202_04465.
2. 3-(4-Hydroxyphenyl)pyruvate => Homogentisate. 3-(4-Hydroxyphenyl)pyruvate + Oxygen <=> Homogentisate + CO2 (R02521, EC 1.13.11.27). Catalysed by 4-hydroxyphenylpyruvate dioxygenase: AS202_06325.
3. Homogentisate => 4-Maleylacetoacetate. Homogentisate + Oxygen <=> 4-Maleylacetoacetate (R02519, EC 1.13.11.5). Catalysed by homogentisate 1,2-dioxygenase: AS202_06320.
4. 4-Maleylacetoacetate => 4-Fumarylacetoacetate. Reaction R03181. No gene is listed for this step.
5. 4-Fumarylacetoacetate => Acetoacetate + Fumarate. Acetoacetate + Fumarate <=> 4-Fumarylacetoacetate + H2O (R01364, EC 3.7.1.2). Catalysed by fumarylacetoacetase: AS202_13055.

## Further reactions
* Succinate semialdehyde => Succinate. Succinate semialdehyde + NAD+ + H2O <=> Succinate + NADH + H+ (R00713, EC 1.2.1.16). Catalysed by succinate-semialdehyde dehydrogenase / glutarate-semialdehyde dehydrogenase: AS202_06135, AS202_15955.
* Succinate semialdehyde => Succinate. Succinate semialdehyde + NADP+ + H2O <=> Succinate + NADPH + H+ (R00714, EC 1.2.1.16, 1.2.1.79). Catalysed by succinate-semialdehyde dehydrogenase / glutarate-semialdehyde dehydrogenase: AS202_06135, AS202_15955.
* 3,4-Dihydroxyphenylethyleneglycol <=> 3,4-Dihydroxymandelaldehyde. 3,4-Dihydroxyphenylethyleneglycol + NAD+ <=> 3,4-Dihydroxymandelaldehyde + NADH + H+ (R04880, EC 1.1.1.1). Catalysed by alcohol dehydrogenase, propanol-preferring: AS202_17980.

This pathway is Tyrosine metabolism - Myroides odoratimimus.
KEGG pathway mod00350
Class: Metabolism > Amino acid metabolism
